Lysine metabolism in Lachnoclostridium phytofermentans ISDg
Subsystem of EMBL GEMs Lachnoclostridium phytofermentans ISDg, a genome-scale metabolic model of Lachnoclostridium phytofermentans ISDg. It holds 6 reactions and 4 genes.
The model file names no subsystems; reactions are grouped by the subsystem or pathway that their identifiers have in BiGG, VMH, KEGG or MetaCyc, so a group may be only a fragment of its pathway.

reaction | equation | compartment | EC | gene rule | PMID
LYSMO: Lysine oxygenase | L-Lysine + O2 -> CO2 + H+ + H2O + 5-Aminopentanamide | cytosol | 1.13.12.2 | WP_012200924.1 | -
APENTAMAH | H2O + 5-Aminopentanamide -> 5-Aminopentanoate + Ammonia | cytosol | 3.5.1.30 | WP_012200118.1 | -
APTNAT: 5-aminopentanoate:2-oxoglutarate aminotransferase | 2-Oxoglutarate + 5-Aminopentanoate <-> L-Glutamate + 5-Oxopentanoate | cytosol | 2.6.1.48 | - | -
OXPTNDH: Glutarate-semialdehyde:NAD+ oxidoreductase | H2O + NAD+ + 5-Oxopentanoate -> 2 H+ + NADH + Glutarate | cytosol | 1.2.1.20 | WP_012200433.1 or WP_012200874.1 | -
GLCOAS: Glutaryl-CoA synthetase | ATP + CoA + Glutarate -> ADP + Phosphate + Glutaryl-CoA | cytosol | 6.2.1.6 | - | -
GLUTCOADHc: Glutaryl-CoA dehydrogenase (citosol) | FAD + H+ + Glutaryl-CoA -> Crotonoyl-CoA + CO2 + FADH2 | cytosol | 1.3.99.7 | - | -

Genes: WP_012200118.1, WP_012200924.1, WP_012200433.1, WP_012200874.1